Cell wall organisation > lignin > monolignol conjugation and polymerization > lignin laccase
Sorghum bicolor, MapMan bin assignment (PLAZA 5.0)

Identifier: 21.6.2.2
Parent bin: Cell wall organisation > lignin > monolignol conjugation and polymerization

Genes assigned to this bin (6):
- LOC8058891 (laccase-13)
- LOC8060080 (laccase-4)
- LOC8060081 (putative laccase-5)
- LOC8061767 (putative laccase-11)
- LOC8061769 (laccase-13)
- LOC8081510 (laccase-10)
